One subsystem of EMBL GEMs Stigmatella aurantiaca DW4 3 1, a genome-scale metabolic model of Stigmatella aurantiaca DW4 3 1: 3 reactions and 3 genes.
The model file names no subsystems; reactions are grouped by the subsystem or pathway that their identifiers have in BiGG, VMH, KEGG or MetaCyc, so a group may be only a fragment of its pathway.

1. ACP1 FMN, EC 3.1.3.2
   FMN + H2O => Phosphate + Riboflavin  (cytosol)
   Genes: WP_013375778.1

2. GTP cyclohydrolase II
   GTP + 3 H2O => Formate + 2 H+ + Diphosphate + 2 5 Diamino 6 hydroxy 4 5 phosphoribosylamino pyrimidine  (cytosol)
   Genes: WP_002612978.1

3. Diaminohydroxyphosphoribosylaminopyrimidine deaminase
   H+ + H2O + 2 5 Diamino 6 hydroxy 4 5 phosphoribosylamino pyrimidine => 5-Amino-6-(5'-phosphoribosylamino)uracil + Ammonium  (cytosol)
   Genes: WP_013377827.1

Genes: WP_013375778.1, WP_013377827.1, WP_002612978.1

Subsystem: Riboflavin metabolism